Organism: Clostridium puniceum. Proteins placed by automatic annotation (unreviewed entries).

Sub-pathway: AMP from ADP
Step 1 of 1: adenylate kinase (EC 2.7.4.3). Genes: adk (CLPUN_09170, A0A1S8TVA4)
  AMP + ATP = 2 ADP [RHEA:12973]

Sub-pathway: AMP from adenine
Step 1 of 1: adenine phosphoribosyltransferase (EC 2.4.2.7). Genes: apt (CLPUN_30330, A0A1S8TDU7)
  AMP + diphosphate = 5-phospho-alpha-D-ribose 1-diphosphate + adenine [RHEA:16609]

Pathway: AMP biosynthesis via salvage pathway (purine metabolism) in Clostridium puniceum.
